Glycine and Serine Metabolism in Desulfovibrio litoralis DSM 11393
Subsystem of EMBL GEMs Desulfovibrio litoralis DSM 11393, a genome-scale metabolic model of Desulfovibrio litoralis DSM 11393. It holds 9 reactions and 7 genes.
The model file names no subsystems; reactions are grouped by the subsystem or pathway that their identifiers have in BiGG, VMH, KEGG or MetaCyc, so a group may be only a fragment of its pathway.

reaction | equation | compartment | EC | gene rule | PMID
AGTi: Alanine glyoxylate aminotransferase  irreversible | L-Alanine + Glyoxylate ⇌ Glycine + Pyruvate | cytosol | 2.6.1.44 | WP_072695464.1 | -
GHMT2r: Glycine hydroxymethyltransferase, reversible | L-Serine + 5,6,7,8-Tetrahydrofolate ⇌ Glycine + H2O + 5,10-Methylenetetrahydrofolate | cytosol | 2.1.2.1 | WP_072696470.1 | -
GLYAT: Glycine C-acetyltransferase | Acetyl-CoA + Glycine ⇌ L-2-Amino-3-oxobutanoate + CoA | cytosol | 2.3.1.37 | WP_072697947.1 | -
DSERDHr: D-serine dehydrogenase | NADP+ + D-Serine ⇌ 2-Aminomalonate semialdehyde + H+ + NADPH | cytosol | - | WP_072696708.1 | -
LSERDHr: L-serine dehydrogenase | NADP+ + L-Serine ⇌ 2-Aminomalonate semialdehyde + H+ + NADPH | cytosol | 1.1.1.276 | WP_072696708.1 | -
GLYCK2: Glycerate kinase | ATP + (R)-Glycerate → D-Glycerate 2-phosphate + ADP + H+ | cytosol | 2.7.1.31 | WP_072697547.1 | -
PGCD: Phosphoglycerate dehydrogenase | 3-Phospho-D-glycerate + NAD+ → 3-Phosphohydroxypyruvate + H+ + NADH | cytosol | 1.1.1.95 | WP_072696149.1 | -
PSERT: Phosphoserine transaminase | 3-Phosphohydroxypyruvate + L-Glutamate → 2-Oxoglutarate + O-Phospho-L-serine | cytosol | 2.6.1.52 | - | -
PSP_L: Phosphoserine phosphatase (L-serine) | H2O + O-Phospho-L-serine → Phosphate + L-Serine | cytosol | 3.1.3.3 | WP_072697064.1 | -

Genes: WP_072695464.1, WP_072696708.1, WP_072696470.1, WP_072697947.1, WP_072697547.1, WP_072696149.1, WP_072697064.1